Pathway: Arginine biosynthesis - Luteimonas yindakuii
KEGG pathway lus00220
Organism: Luteimonas yindakuii (Prokaryotes > Bacteria > other Gammaproteobacteria > Luteimonas)
Genes are placed on KEGG's reference pathway by orthology. The organism may not use every step.
Class: Metabolism > Amino acid metabolism

Arginine biosynthesis, glutamate => acetylcitrulline => arginine (module M00845, complete in this genome)
(1) L-Glutamate => N-Acetyl-L-glutamate. Acetyl-CoA + L-Glutamate <=> CoA + N-Acetyl-L-glutamate (R00259, EC 2.3.1.1). Catalysed by bifunctional N-acetylglutamate synthase/kinase: E5843_08610.
(2) N-Acetyl-L-glutamate => N-Acetyl-L-glutamate 5-phosphate. ATP + N-Acetyl-L-glutamate <=> ADP + N-Acetyl-L-glutamate 5-phosphate (R02649, EC 2.7.2.8). Catalysed by bifunctional N-acetylglutamate synthase/kinase: E5843_08610.
(3) N-Acetyl-L-glutamate 5-phosphate => N-Acetyl-L-glutamate 5-semialdehyde. N-Acetyl-L-glutamate 5-semialdehyde + Orthophosphate + NADP+ <=> N-Acetyl-L-glutamate 5-phosphate + NADPH + H+ (R03443, EC 1.2.1.38). Catalysed by N-acetyl-gamma-glutamyl-phosphate reductase: E5843_08605.
(4) N-Acetyl-L-glutamate 5-semialdehyde => N-Acetylornithine. N-Acetylornithine + 2-Oxoglutarate <=> N-Acetyl-L-glutamate 5-semialdehyde + L-Glutamate (R02283, EC 2.6.1.11). Catalysed by acetylornithine/N-succinyldiaminopimelate aminotransferase: E5843_03855.
(5) N-Acetylornithine + Carbamoyl phosphate => N-Acetyl-L-citrulline. Carbamoyl phosphate + N-Acetylornithine <=> Orthophosphate + N-Acetyl-L-citrulline (R07245, EC 2.1.3.9). Catalysed by N-acetylornithine carbamoyltransferase: E5843_08625.
(6) N-Acetyl-L-citrulline => L-Citrulline. N-Acetyl-L-citrulline + H2O <=> Acetate + L-Citrulline (R09107, EC 3.5.1.16). Catalysed by acetylornithine deacetylase: E5843_08615.
(7) L-Citrulline + L-Aspartate => N-(L-Arginino)succinate. ATP + L-Citrulline + L-Aspartate <=> AMP + Diphosphate + N-(L-Arginino)succinate (R01954, EC 6.3.4.5). Catalysed by argininosuccinate synthase: E5843_08620.
(8) N-(L-Arginino)succinate => L-Arginine + Fumarate. N-(L-Arginino)succinate <=> Fumarate + L-Arginine (R01086, EC 4.3.2.1). Catalysed by argininosuccinate lyase: argH (E5843_08600).

Ornithine-ammonia cycle (module M00978, partly present)
(1) Ammonia => L-Glutamine. ATP + L-Glutamate + Ammonia <=> ADP + Orthophosphate + L-Glutamine (R00253, EC 6.3.1.2). Catalysed by glutamine synthetase: glnA (E5843_01010).
(2) L-Glutamine => Carbamoyl phosphate. 2 ATP + L-Glutamine + HCO3- + H2O <=> 2 ADP + Orthophosphate + L-Glutamate + Carbamoyl phosphate (R00575, EC 6.3.5.5). Catalysed by carbamoyl-phosphate synthase large subunit: carB (E5843_08100); carbamoyl-phosphate synthase small subunit: carA (E5843_08105).
(3) Carbamoyl phosphate => L-Citrulline. Reaction R01398. No gene is listed for this step.
(4) L-Citrulline => N-(L-Arginino)succinate. Reaction R01954 (E5843_08620), as in step 7 of module M00845.
(5) N-(L-Arginino)succinate => L-Arginine. Reaction R01086 (argH), as in step 8 of module M00845.
(6) L-Arginine => CO2 + Ammonia. Reaction R13308. No gene is listed for this step.

Further reactions
N-Acetylornithine => L-Ornithine. N-Acetylornithine + H2O <=> Acetate + L-Ornithine (R00669, EC 3.5.1.16). Catalysed by acetylornithine deacetylase: E5843_08615.
L-Arginine => L-Ornithine + Urea. L-Arginine + H2O <=> L-Ornithine + Urea (R00551, EC 3.5.3.1). Catalysed by arginase: rocF (E5843_03170).
L-Glutamate <=> Ammonia. L-Glutamate + NAD+ + H2O <=> 2-Oxoglutarate + Ammonia + NADH + H+ (R00243, EC 1.4.1.2). Catalysed by glutamate dehydrogenase: E5843_08305.
L-Glutamine => Ammonia. L-Glutamine + H2O <=> L-Glutamate + Ammonia (R00256, EC 3.5.1.2, 6.3.5.5). Catalysed by glutaminase: E5843_06845; carbamoyl-phosphate synthase large subunit: carB; carbamoyl-phosphate synthase small subunit: carA.
2-Oxoglutarate => L-Glutamate. L-Alanine + 2-Oxoglutarate <=> Pyruvate + L-Glutamate (R00258, EC 2.6.1.2). Catalysed by alanine-synthesizing transaminase: E5843_13545.

Modules complete in this genome
Ornithine biosynthesis, glutamate => ornithine (M00028)
Arginine biosynthesis, glutamate => acetylcitrulline => arginine (M00845)
